# Pancreatic secretion - Chlorocebus sabaeus (green monkey)
KEGG pathway csab04972
Organism: Chlorocebus sabaeus (green monkey) (Eukaryotes > Animals > Mammals > Primates)
The steps and any description are KEGG's general ones. This genome's genes are matched to them by orthology.
Class: Organismal Systems > Digestive system

The pancreas performs both exocrine and endocrine functions. The exocrine pancreas consists of two parts, the acinar and duct cells. The primary functions of pancreatic acinar cells are to synthesize and secrete digestive enzymes. Stimulation of the cell by secretagogues such as acetylcholine (ACh) and cholecystokinin (CCK) causes the generation of an intracellular Ca2+ signal. This signal, in turn, triggers the fusion of the zymogen granules with the apical plasma membrane, leading to the polarised secretion of the enzymes. The major task of pancreatic duct cells is the secretion of fluid and bicarbonate ions (HCO3-), which neutralize the acidity of gastric contents that enter the duodenum. An increase in intracellular cAMP by secretin is one of the major signals of pancreatic HCO3- secretion. Activation of the CFTR Cl- channel and the CFTR-dependent Cl-/HCO3- exchange activities is responsible for cAMP-induced HCO3- secretion.

## Interactions and regulation (reference wiring, genes placed by orthology)
Acetylcholine activates CHRM3.
CHRM3 activates GNAQ.
GNAQ activates PLCB3 group (PLCB3, PLCB2, PLCB4, PLCB1).
PLCB3 group activates Diacylglycerol and D-myo-Inositol 1,4,5-trisphosphate.
Diacylglycerol activates PRKCA/PRKCB/PRKCG.
D-myo-Inositol 1,4,5-trisphosphate activates ITPR1/ITPR2/ITPR3.
CCK is linked to CCKAR (relation type not given).
CCKAR activates GNAQ.
CCKAR indirectly activates CD38/BST1.
CD38/BST1 activates Cyclic ADP-ribose and Nicotinic acid adenine dinucleotide phosphate.
Cyclic ADP-ribose activates RYR2.
Nicotinic acid adenine dinucleotide phosphate activates TPCN2.
Calcium cation acts indirectly on KCNQ1.
Calcium cation activates CLCA1 group (CLCA1, CLCA2, CLCA4, 103224501 [CLCA3_4]) and KCNMA1.
Calcium cation activates RYR2.
SCT is linked to SCTR (relation type not given).
SCTR activates GNAS/103243499 [GNAS].
GNAS/103243499 [GNAS] activates ADCY1 group (ADCY1, ADCY2, ADCY3, ADCY4, ADCY5, ADCY6, ADCY7, ADCY8, ADCY9).
ADCY1 group activates 3',5'-Cyclic AMP.
3',5'-Cyclic AMP indirectly activates KCNMA1 and CFTR.

## Genes
PLA2G12B (103216014): phospholipase A2 group XIIB [K01047; EC 3.1.1.4]
PLA2G3 (103223182): phospholipase A2 group III [K01047; EC 3.1.1.4]
PLA2G2C (103225460): phospholipase A2 group IIC [K01047; EC 3.1.1.4]
PLA2G2F (103225462): phospholipase A2 group IIF [K01047; EC 3.1.1.4]
PLA2G2D (103225463): phospholipase A2 group IID [K01047; EC 3.1.1.4]
PLA2G5 (103225465): phospholipase A2 group V [K01047; EC 3.1.1.4]
PLA2G2A (103225466): phospholipase A2 group IIA [K01047; EC 3.1.1.4]
PLA2G2E (103225968): phospholipase A2 group IIE [K01047; EC 3.1.1.4]
103228738: group 10 secretory phospholipase A2 [K01047; EC 3.1.1.4]
PLA2G12A (103236105): phospholipase A2 group XIIA [K01047; EC 3.1.1.4]
PLA2G1B (103239247): phospholipase A2 group IB [K01047; EC 3.1.1.4]
AMY2B (103224346): pancreatic alpha-amylase [K01176; EC 3.2.1.1]
CD38 (103246326): CD38 molecule [K01242; EC 3.2.2.6, 2.4.99.20]
CPB1 (103241512): carboxypeptidase B1 [K01291; EC 3.4.17.2]
CPA2 (103226899): carboxypeptidase A2 [K01298; EC 3.4.17.15]
CPB2 (103214382): carboxypeptidase B2 [K01300; EC 3.4.17.20]
CTRB2 (103233307): chymotrypsinogen B2 [K01310; EC 3.4.21.1]
103233308: chymotrypsinogen B2-like [K01310; EC 3.4.21.1]
PRSS2 (103227060): protease, serine 2 [K01312; EC 3.4.21.4]
103227061: trypsin-1 [K01312; EC 3.4.21.4]
103227062: putative trypsin-6 [K01312; EC 3.4.21.4]
103227063: trypsin-2-like [K01312; EC 3.4.21.4]
103227064: trypsin-2-like [K01312; EC 3.4.21.4]
103227334: trypsin-1-like [K01312; EC 3.4.21.4]
103227335: trypsin-2-like [K01312; EC 3.4.21.4]
103247596: trypsin-2-like [K01312; EC 3.4.21.4]
CELA3B (103225426): chymotrypsin-like elastase family member 3B [K01345; EC 3.4.21.70]
CELA2B (103225552): chymotrypsin like elastase family member 2B [K01346; EC 3.4.21.71]
103247268: chymotrypsin-like elastase family member 2A [K01346; EC 3.4.21.71]
103247269: chymotrypsin-like elastase family member 2A [K01346; EC 3.4.21.71]
FXYD2 (103248564): FXYD domain containing ion transport regulator 2 [K01538]
ATP1A4 (103223730): ATPase Na+/K+ transporting subunit alpha 4 [K01539; EC 7.2.2.13]
ATP1A2 (103223733): ATPase Na+/K+ transporting subunit alpha 2 [K01539; EC 7.2.2.13]
ATP1A1 (103224143): ATPase Na+/K+ transporting subunit alpha 1 [K01539; EC 7.2.2.13]
ATP1A3 (103234751): ATPase Na+/K+ transporting subunit alpha 3 [K01539; EC 7.2.2.13]
ATP1B1 (103230624): ATPase Na+/K+ transporting subunit beta 1 [K01540]
ATP1B3 (103241560): ATPase Na+/K+ transporting subunit beta 3 [K01540]
ATP1B2 (103242319): ATPase Na+/K+ transporting subunit beta 2 [K01540]
ATP1B4 (103247357): ATPase Na+/K+ transporting family member beta 4 [K01540]
PRKCA (103243171): protein kinase [K02677; EC 2.7.11.13]
CHRM3 (103230829): cholinergic receptor muscarinic 3 [K04131]
CCKAR (103246258): cholecystokinin [K04194]
RAP1A (103224221): RAP1A, member of RAS oncogene family [K04353]
RAC1 (103246815): ras-related C3 botulinum toxin substrate 1 (rho family, small GTP binding protein Rac1) [K04392]
RHOA (103227629): ras homolog family member [K04513]
SCTR (103216926): secretin receptor [K04588]
103243499: neuroendocrine secretory protein 55 [K04632]
GNAS (103243509): GNAS complex locus [K04632]
GNAQ (103219624): G protein subunit alpha q [K04634]
KCNQ1 (103241079): potassium voltage-gated channel subfamily Q member 1 [K04926]
KCNMA1 (103215949): potassium calcium-activated channel subfamily M alpha 1 [K04936]
ITPR1 (103227941): inositol 1,4,5-trisphosphate receptor type 1 [K04958]
ITPR2 (103218776): inositol 1,4,5-trisphosphate receptor type 2 [K04959]
ITPR3 (103221654): inositol 1,4,5-trisphosphate receptor type 3 [K04960]
RYR2 (103230821): ryanodine receptor 2 [K04962]
TRPC1 (103241552): transient receptor potential cation channel subfamily C member 1 [K04964]
CLCA1 (103224507): chloride channel accessory 1 [K05027]
CLCA2 (103224508): chloride channel accessory 2 [K05028]
103224501: epithelial chloride channel protein-like [K05030]
CLCA4 (103224504): chloride channel accessory 4 [K05030]
CFTR (103226777): cystic fibrosis transmembrane conductance regulator [K05031; EC 5.6.1.6]
CCK (103227453): cholecystokinin [K05226]
SCT (103227987): secretin [K05263]
SLC9A1 (103225299): solute carrier family 9 member A1 [K05742]
ATP2B2 (103228005): ATPase plasma membrane Ca2+ transporting 2 [K05850; EC 7.2.2.10]
ATP2B4 (103230273): ATPase plasma membrane Ca2+ transporting 4 [K05850; EC 7.2.2.10]
ATP2B3 (103232787): ATPase plasma membrane Ca2+ transporting 3 [K05850; EC 7.2.2.10]
ATP2B1 (103238835): ATPase plasma membrane Ca2+ transporting 1 [K05850; EC 7.2.2.10]
ATP2A1 (103230269): ATPase sarcoplasmic/endoplasmic reticulum Ca2+ transporting 1 [K05853; EC 7.2.2.10]
ATP2A2 (103239106): ATPase sarcoplasmic/endoplasmic reticulum Ca2+ transporting 2 [K05853; EC 7.2.2.10]
ATP2A3 (103242172): ATPase sarcoplasmic/endoplasmic reticulum Ca2+ transporting 3 [K05853; EC 7.2.2.10]
PLCB3 (103233299): phospholipase [K05858; EC 3.1.4.11]
PLCB2 (103245842): phospholipase [K05858; EC 3.1.4.11]
PLCB4 (103246591): phospholipase [K05858; EC 3.1.4.11]
PLCB1 (103246657): phospholipase [K05858; EC 3.1.4.11]
103215555: ras-related protein Rap-1b [K07836]
RAP1B (103238680): RAP1B, member of RAS oncogene family [K07836]
RAB3D (103233922): RAB3D, member RAS oncogene family [K07884]
RAB27B (103244241): RAB27B, member RAS oncogene family [K07886]
RAB8A (103234098): RAB8A, member RAS oncogene family [K07901]
RAB11A (103245458): RAB11A, member RAS oncogene family [K07904]
ADCY1 (103226115): adenylate cyclase 1 [K08041; EC 4.6.1.1]
ADCY2 (103214981): adenylate cyclase 2 [K08042; EC 4.6.1.1]
ADCY3 (103220665): adenylate cyclase 3 [K08043; EC 4.6.1.1]
ADCY4 (103228726): adenylate cyclase 4 [K08044; EC 4.6.1.1]
ADCY5 (103228169): adenylate cyclase 5 [K08045; EC 4.6.1.1]
ADCY6 (103238242): adenylate cyclase 6 [K08046; EC 4.6.1.1]
ADCY7 (103232667): adenylate cyclase 7 [K08047; EC 4.6.1.1]
ADCY8 (103237447): adenylate cyclase 8 [K08048; EC 4.6.1.1]
ADCY9 (103227576): adenylate cyclase 9 [K08049; EC 4.6.1.1]
CPA1 (103226893): carboxypeptidase A1 [K08779; EC 3.4.17.1]
CPA3 (103241514): carboxypeptidase A3 [K08780; EC 3.4.17.1]
CTRL (103233255): chymotrypsin like [K09632; EC 3.4.21.-]
SLC12A2 (103244467): solute carrier family 12 member 2 [K10951]
CEL (103239707): carboxyl ester lipase [K12298; EC 3.1.1.3, 3.1.1.13]
SLC4A4 (103235765): solute carrier family 4 member 4 [K13575]
SLC4A2 (103227241): solute carrier family 4 member 2 [K13855]
PNLIP (103216566): pancreatic lipase [K14073; EC 3.1.1.3]
PNLIPRP1 (103216567): pancreatic lipase related protein 1 [K14074; EC 3.1.1.3]
PNLIPRP2 (103216568): pancreatic lipase related protein 2 [K14075; EC 3.1.1.3]
TPCN2 (103247263): two pore segment channel 2 [K14077]
SLC26A3 (103226724): solute carrier family 26 member 3 [K14078]
BST1 (103246328): bone marrow stromal cell antigen 1 [K18152; EC 3.2.2.6, 2.4.99.20]
CA2 (103237071): carbonic anhydrase 2 [K18245; EC 4.2.1.1]
PRKCB (103229829): protein kinase [K19662; EC 2.7.11.13]
PRKCG (103235232): protein kinase [K19663; EC 2.7.11.13]
